# AHYPO_010424 targets

Organism: Amaranthus hypochondriacus
Source: PlantRegMap
Method: promoter scan with the factor's binding motif, no further support

Genes with the motif in their promoter (252):
AHYPO_005594, AHYPO_000068, AHYPO_000231, AHYPO_022841, AHYPO_019266, AHYPO_018121, AHYPO_021762, AHYPO_006416, AHYPO_005638, AHYPO_009521, AHYPO_004695, AHYPO_007198, AHYPO_014531, AHYPO_006944, AHYPO_006070, AHYPO_018673, AHYPO_012856, AHYPO_002283, AHYPO_005969, AHYPO_004332, AHYPO_010114, AHYPO_000850, AHYPO_021170, AHYPO_006929, AHYPO_008917,
AHYPO_001461, AHYPO_014743, AHYPO_012921, AHYPO_021491, AHYPO_022803, AHYPO_018126, AHYPO_000988, AHYPO_002756, AHYPO_021691, AHYPO_016670, AHYPO_004247, AHYPO_011785, AHYPO_008950, AHYPO_017288, AHYPO_020031, AHYPO_007655, AHYPO_001182, AHYPO_001682, AHYPO_002980, AHYPO_017924, AHYPO_008768, AHYPO_008691, AHYPO_014846, AHYPO_014310, AHYPO_004086,
AHYPO_012850, AHYPO_009567, AHYPO_000247, AHYPO_011180, AHYPO_016368, AHYPO_003011, AHYPO_001530, AHYPO_017342, AHYPO_002015, AHYPO_021020, AHYPO_008003, AHYPO_015431, AHYPO_017918, AHYPO_010094, AHYPO_003665, AHYPO_009382, AHYPO_002064, AHYPO_015059, AHYPO_019608, AHYPO_011807, AHYPO_008541, AHYPO_009379, AHYPO_006493, AHYPO_016038, AHYPO_004698,
AHYPO_018667, AHYPO_001968, AHYPO_019081, AHYPO_012005, AHYPO_019895, AHYPO_014773, AHYPO_012830, AHYPO_008568, AHYPO_003025, AHYPO_003008, AHYPO_016956, AHYPO_021174, AHYPO_005288, AHYPO_015505, AHYPO_020712, AHYPO_004116, AHYPO_018190, AHYPO_010821, AHYPO_019477, AHYPO_011283, AHYPO_011353, AHYPO_005060, AHYPO_003859, AHYPO_020947, AHYPO_006316,
AHYPO_006487, AHYPO_016530, AHYPO_001900, AHYPO_013292, AHYPO_008410, AHYPO_001402, AHYPO_016382, AHYPO_019817, AHYPO_014706, AHYPO_022032, AHYPO_014720, AHYPO_015248, AHYPO_006421, AHYPO_020314, AHYPO_000402, AHYPO_013196, AHYPO_013752, AHYPO_008653, AHYPO_014178, AHYPO_002930, AHYPO_007657, AHYPO_016884, AHYPO_010322, AHYPO_000035, AHYPO_009829,
AHYPO_006019, AHYPO_011315, AHYPO_002032, AHYPO_009211, AHYPO_021345, AHYPO_017452, AHYPO_003820, AHYPO_019154, AHYPO_004049, AHYPO_000847, AHYPO_014327, AHYPO_017134, AHYPO_003858, AHYPO_005974, AHYPO_006063, AHYPO_010345, AHYPO_002047, AHYPO_016080, AHYPO_021186, AHYPO_017609, AHYPO_004524, AHYPO_015886, AHYPO_006817, AHYPO_019202, AHYPO_018703,
AHYPO_000037, AHYPO_000024, AHYPO_000268, AHYPO_006328, AHYPO_004009, AHYPO_016115, AHYPO_015109, AHYPO_011041, AHYPO_018768, AHYPO_014699, AHYPO_020296, AHYPO_015809, AHYPO_016212, AHYPO_015876, AHYPO_015739, AHYPO_008642, AHYPO_004781, AHYPO_007740, AHYPO_010292, AHYPO_015543, AHYPO_016042, AHYPO_014603, AHYPO_002494, AHYPO_020189, AHYPO_018713,
AHYPO_011826, AHYPO_012169, AHYPO_013279, AHYPO_010243, AHYPO_002823, AHYPO_013935, AHYPO_004777, AHYPO_002358, AHYPO_012052, AHYPO_000305, AHYPO_021766, AHYPO_021537, AHYPO_022578, AHYPO_000400, AHYPO_017008, AHYPO_015580, AHYPO_022989, AHYPO_005807, AHYPO_019119, AHYPO_000707, AHYPO_008951, AHYPO_006767, AHYPO_011778, AHYPO_017521, AHYPO_014164,
AHYPO_020457, AHYPO_014131, AHYPO_013725, AHYPO_001696, AHYPO_019273, AHYPO_020987, AHYPO_006415, AHYPO_000036, AHYPO_022679, AHYPO_018166, AHYPO_006367, AHYPO_005083, AHYPO_012941, AHYPO_016599, AHYPO_001039, AHYPO_006205, AHYPO_001032, AHYPO_010764, AHYPO_009547, AHYPO_013718, AHYPO_020088, AHYPO_009543, AHYPO_000645, AHYPO_017875, AHYPO_009976,
AHYPO_007121, AHYPO_022761, AHYPO_022818, AHYPO_006660, AHYPO_011868, AHYPO_003644, AHYPO_015663, AHYPO_007403, AHYPO_015463, AHYPO_002052, AHYPO_003759, AHYPO_004886, AHYPO_020896, AHYPO_005853, AHYPO_001915, AHYPO_016582, AHYPO_001990, AHYPO_021359, AHYPO_014460, AHYPO_002391, AHYPO_015923, AHYPO_013485, AHYPO_009683, AHYPO_009940, AHYPO_009923,
AHYPO_006758, AHYPO_006649
